GMP biosynthesis in Sclerotinia trifoliorum

Class: Purine metabolism. Proteins placed by automatic annotation (unreviewed entries).

Sub-pathway: GMP from XMP (L-Gln route)
Step 1 of 1: GMP synthase (glutamine-hydrolyzing) (EC 6.3.5.2). Genes: SCLTRI_LOCUS1064 (A0A8H2VM59)
  XMP + L-glutamine + ATP + H2O = GMP + L-glutamate + AMP + diphosphate + 2 H(+) [RHEA:11680]
